Organism: Oceanibaculum pacificum. Proteins placed by automatic annotation (unreviewed entries).

Sub-pathway: CO(2) and NH(3) from urea (urease route)
Step 1 of 1: urease (EC 3.5.1.5). Genes: ureC (AUP43_09705, A0A154W2K3), ureB (AUP43_09700, A0A154W2L2), ureA (AUP43_09695, A0A154W2X9)
  urea + 2 H2O + H(+) = hydrogencarbonate + 2 NH4(+) [RHEA:20557]

Pathway: urea degradation (nitrogen metabolism) in Oceanibaculum pacificum.
